Organism: Solanum lycopersicum
Source: TomatoCyc table of 20230103 (computationally predicted pathway/genome database)

Steps:
1. α-linolenate + NADPH + dioxygen + H+ => (9Z,12Z)-15,16-epoxyoctadeca-9,12-dienoate + NADP+ + H2O (EC 1.14.13)
   enzyme: linolenate epoxidase, encoded by Solyc02g080330.4, Solyc03g096980.1, Solyc03g096990.4, Solyc04g010320.1, Solyc05g055400.5, Solyc06g074180.3, Solyc11g007540.2
2. (9Z,12Z)-15,16-epoxyoctadeca-9,12-dienoate + H2O => (9Z,12Z)-15,16-dihydroxyoctadeca-9,12-dienoate (EC 3.3.2.10)
   no enzyme is linked to this step in the database
3. α-linolenate + dioxygen + NADPH + H+ => (12Z,15Z)-9,10-epoxyoctadeca-12,15-dienoate + NADP+ + H2O (EC 1.14.13)
   enzyme: linolenate epoxidase, encoded by Solyc02g080330.4, Solyc03g096980.1, Solyc03g096990.4, Solyc04g010320.1, Solyc05g055400.5, Solyc06g074180.3, Solyc11g007540.2
4. (12Z,15Z)-9,10-epoxyoctadeca-12,15-dienoate + H2O => (12Z,15Z)-9,10-dihydroxyoctadeca-12,15-dienoate (EC 3.3.2.10)
   no enzyme is linked to this step in the database
5. α-linolenate + dioxygen + NADPH + H+ => (9Z,15Z)-12,13-epoxy-octadeca-9,15-dienoate + NADP+ + H2O (EC 1.14.13)
   enzyme: linolenate epoxidase, encoded by Solyc02g080330.4, Solyc03g096980.1, Solyc03g096990.4, Solyc04g010320.1, Solyc05g055400.5, Solyc06g074180.3, Solyc11g007540.2
6. (9Z,15Z)-12,13-epoxy-octadeca-9,15-dienoate + H2O => (9Z,15Z)-12,13-dihydroxyoctadeca-9,15-dienoate (EC 3.3.2.10)
   no enzyme is linked to this step in the database
7. a [glycerolipid]-linoleate + 2 ferrocytochrome b5 + dioxygen + 2 H+ => a [glycerolipid]-vernolate + 2 ferricytochrome b5 + H2O (EC 1.14.18)
   enzyme: linoleate 12-epoxygenase, encoded by Solyc02g080330.4, Solyc03g096980.1, Solyc03g096990.4, Solyc04g010320.1, Solyc05g055400.5, Solyc06g074180.3, Solyc11g007540.2
8. vernolate + NADPH + dioxygen + H+ => 9,10-12,13-diepoxyoctadecanoate + NADP+ + H2O (EC 1.14.13)
   enzyme: vernolate expoxidase, encoded by Solyc02g080330.4, Solyc03g096980.1, Solyc03g096990.4, Solyc04g010320.1, Solyc05g055400.5, Solyc06g074180.3, Solyc11g007540.2
9. vernolate + H2O => (9Z)-12,13-dihydroxyoctadeca-9-enoate (EC 3.3.2.10)
   no enzyme is linked to this step in the database
10. (9Z)-12,13-dihydroxyoctadeca-9-enoate + dioxygen + NADPH + H+ => (9Z)-12,13,17-trihydroxyoctadeca-9-enoate + NADP+ + H2O (EC 1.14.13)
   no enzyme is linked to this step in the database
11. oleate + NADPH + dioxygen + H+ => 9,10-epoxystearate + NADP+ + H2O (EC 1.14.13)
   enzyme: oleate epoxidase, encoded by Solyc02g080330.4, Solyc03g096980.1, Solyc03g096990.4, Solyc04g010320.1, Solyc05g055400.5, Solyc06g074180.3, Solyc11g007540.2

Genes (7): CYP77B11, Solyc03g096980, Solyc03g096990, Solyc04g010320, CYP77A19, Solyc06g074180, CYP77A20

The pathway described above is: poly-hydroxy fatty acids biosynthesis

Identifier: PWY-6710
Synonyms: free fatty acid epoxidation via a P450
Pathway class: Hydroxylated Fatty Acid Biosynthesis
Linked pathways: 9,10-epoxystearate -> cutin biosynthesis
Evidence in the reference record: experimental
References: PMID 19120447

Summary (from the reference record of this pathway):
An Arabidopsis cytochrome P450, CYP77A4, was shown to catalyze expoxidation of free fatty acids, the first one of its kind characterized in plants [PMID 19120447]. The epoxides can be further metabolized by epoxide hydrolases and fatty acid hydroxylases to diols and poly-hydroxy fatty acids. Some of the derived metabolites are cutin monomers, i.e. 18-hydroxy-9,10-epoxystearate (see cutin biosynthesis), some others have antifungal properties possibly involved in plant defense, i.e. 12,13,17-trihydroxyoctadeca-9-enoate.
